A KEGG organism pathway
Organism: Bordetella avium (Prokaryotes > Bacteria > Betaproteobacteria > Bordetella)
Derived from the reference map by orthology, which does not show that the pathway is active here.

## Reactions
D-Glucose 1-phosphate => UDP-glucose. UTP + D-Glucose 1-phosphate <=> Diphosphate + UDP-glucose (R00289, EC 2.7.7.9). Catalysed by UTP--glucose-1-phosphate uridylyltransferase: gtaB (BAV2767).
D-Glucose 1-phosphate <=> D-Glucose 6-phosphate (R08639, EC 5.4.2.2). Catalysed by phosphomannomutase / phosphoglucomutase: pgm (BAV0520).
D-Glucose 1-phosphate => CDP-glucose. CTP + D-Glucose 1-phosphate <=> Diphosphate + CDP-glucose (R00956, EC 2.7.7.33). Catalysed by glucose-1-phosphate cytidylyltransferase: rfbF (BAV1255).
D-Glucose 6-phosphate <=> D-Fructose 6-phosphate (R00771, EC 5.3.1.9). Catalysed by glucose-6-phosphate isomerase: pgi (BAV0519).
UDP-glucose => Cellulose. UDP-glucose + Cellulose <=> UDP + Cellulose (R02889, EC 2.4.1.12). Catalysed by cellulose synthase (UDP-forming): wssB (BAV2631).

Name of this pathway: Starch and sucrose metabolism - Bordetella avium
KEGG pathway bav00500
Class: Metabolism > Carbohydrate metabolism
